Organism: Caldichromatium japonicum. Proteins placed by automatic annotation (unreviewed entries).

Sub-pathway: L-threonine from L-aspartate
Step 1 of 5: aspartate kinase (EC 2.7.2.4). Genes: GWK36_06855 (A0A6G7VCK7)
  L-aspartate + ATP = 4-phospho-L-aspartate + ADP [RHEA:23776]
Step 2 of 5: aspartate-semialdehyde dehydrogenase (EC 1.2.1.11). Genes: asd (GWK36_01135, A0A6G7VA95)
  L-aspartate 4-semialdehyde + phosphate + NADP(+) = 4-phospho-L-aspartate + NADPH + H(+) [RHEA:24284]
Step 3 of 5: homoserine dehydrogenase (EC 1.1.1.3). Genes: GWK36_09325 (A0A6G7VE70)
  L-homoserine + NAD(+) = L-aspartate 4-semialdehyde + NADH + H(+) [RHEA:15757]
Step 5 of 5: threonine synthase (EC 4.2.3.1). Genes: GWK36_14155 (A0A6G7VFT8)
  O-phospho-L-homoserine + H2O = L-threonine + phosphate [RHEA:10840]

Pathway: L-threonine biosynthesis (amino-acid biosynthesis) in Caldichromatium japonicum.
